Pathway: alpha-Linolenic acid metabolism - Herpetosiphon aurantiacus
KEGG pathway hau00592
Organism: Herpetosiphon aurantiacus (Prokaryotes > Bacteria > Chloroflexota > Herpetosiphon)
Genes are placed on KEGG's reference pathway by orthology. The organism may not use every step.
Class: Metabolism > Lipid metabolism

Reactions:
- 3-Oxo-OPC8-CoA => OPC6-CoA. OPC6-CoA + Acetyl-CoA <=> CoA + 3-Oxo-OPC8-CoA (R07891, EC 2.3.1.16). Catalysed by acetyl-CoA acyltransferase: Haur_4388, Haur_4393.
- 3-Oxo-OPC6-CoA => OPC4-CoA. OPC4-CoA + Acetyl-CoA <=> CoA + 3-Oxo-OPC6-CoA (R07895, EC 2.3.1.16). Catalysed by acetyl-CoA acyltransferase: Haur_4388, Haur_4393.
- 3-Oxo-OPC4-CoA => (+)-7-Isojasmonic acid CoA. (+)-7-Isojasmonic acid CoA + Acetyl-CoA <=> CoA + 3-Oxo-OPC4-CoA (R07899, EC 2.3.1.16). Catalysed by acetyl-CoA acyltransferase: Haur_4388, Haur_4393.
